# ICAM3
Organism: Homo sapiens

Predicted complexes listed under this subunit:
1. ICAM3, TMEM256 [hu.MAP3]
2. TYRP1, ICAM3, TMEM256, ZNF431 [hu.MAP2]
3. ICAM3, TMEM256, ZNF431 [hu.MAP2, hu.MAP3]